Organism: Marchantia polymorpha
Source: MapMan bin assignment (MapMan store resource 538)

Genes assigned to this bin (1):
- mapoly0046s0093

MapMan bin: Protein biosynthesis > organelle machinery > mitochondrial ribosome biogenesis > small ribosomal subunit proteome > component bS18m
Identifier: 17.6.1.3.17
Parent bin: Protein biosynthesis > organelle machinery > mitochondrial ribosome biogenesis > small ribosomal subunit proteome
